Prephenate biosynthesis in Caldicellulosiruptor kronotskyensis 2002

Class: Metabolic intermediate biosynthesis. Proteins placed by automatic annotation (unreviewed entries).

Sub-pathway: prephenate from chorismate
Step 1 of 1: chorismate mutase (EC 5.4.99.5). Genes: Calkro_1377 (E4SBW0)
  chorismate = prephenate [RHEA:13897]
